Cellulose degradation in Amanita thiersii Skay4041

Class: Glycan metabolism. Proteins placed by automatic annotation (unreviewed entries).

Other members. Genes: AMATHDRAFT_80360 (A0A2A9NMJ1), AMATHDRAFT_137505 (A0A2A9NYF4)
